Nucleotide-binding domain, leucine rich repeat containing receptor (NLR) signaling pathways

Organism: Danio rerio
Source: Reactome R-DRE-168643; GO: nucleotide-binding domain, leucine rich repeat containing receptor signaling pathway (GO:0035872)

Inferred computationally, by protein orthology, from the curated human pathway; names of forms and residue numbers follow that pathway's proteins.

PMID: 15967716, 18928408, 17875812, 21245903, 12830145, 18446235

Part of: Innate Immune System
Contains the pathways:
- NOD1/2 Signaling Pathway
- Inflammasomes

Participating genes (sub-pathways included) (33): A0A386CAB9, E7FEV5, aamp, bcl2b, bcl2l1, birc2, btr02, hsp90ab1, ikbkg, itchb, map2k6, map3k7, mapk11, mapk12a, mapk13, mapk14a, mapk14b, nod2, p2rx7, panx1b, pstpip1a, pycard, ripk2, si:dkey-10c21.1, sugt1, tab2, tab3, traf6, txna, txnipa, ube2na, ube2nb, ube2v1